A KEGG organism pathway
Organism: Roseobacter litoralis (Prokaryotes > Bacteria > Alphaproteobacteria > Roseobacter)
Derived from the reference map by orthology, which does not show that the pathway is active here.

Reactions
L-Aspartate => 4-Phospho-L-aspartate. ATP + L-Aspartate <=> ADP + 4-Phospho-L-aspartate (R00480, EC 2.7.2.4). Catalysed by aspartate kinase: lysC (RLO149_c012940).
Sulfate => Adenylyl sulfate. ATP + Sulfate <=> Diphosphate + Adenylyl sulfate (R00529, EC 2.7.7.4). Catalysed by sulfate adenylyltransferase: cysC (RLO149_p630220).
Pyruvate + L-Aspartate 4-semialdehyde => (2S,4S)-4-Hydroxy-2,3,4,5-tetrahydrodipicolinate. L-Aspartate 4-semialdehyde + Pyruvate <=> (2S,4S)-4-Hydroxy-2,3,4,5-tetrahydrodipicolinate + H2O (R10147, EC 4.3.3.7). Catalysed by 4-hydroxy-tetrahydrodipicolinate synthase: dapA (RLO149_c001810).
(2S,4S)-4-Hydroxy-2,3,4,5-tetrahydrodipicolinate => 2,3,4,5-Tetrahydrodipicolinate. 2,3,4,5-Tetrahydrodipicolinate + NAD+ + H2O <=> (2S,4S)-4-Hydroxy-2,3,4,5-tetrahydrodipicolinate + NADH + H+ (R04198, EC 1.17.1.8). Catalysed by 4-hydroxy-tetrahydrodipicolinate reductase: dapB (RLO149_c038890).
(2S,4S)-4-Hydroxy-2,3,4,5-tetrahydrodipicolinate => 2,3,4,5-Tetrahydrodipicolinate. 2,3,4,5-Tetrahydrodipicolinate + NADP+ + H2O <=> (2S,4S)-4-Hydroxy-2,3,4,5-tetrahydrodipicolinate + NADPH + H+ (R04199, EC 1.17.1.8). Catalysed by 4-hydroxy-tetrahydrodipicolinate reductase: dapB.

Other genes on the map
asd (RLO149_c042800): aspartate-semialdehyde dehydrogenase Asd [K00133; EC 1.2.1.11]

The pathway described above: Monobactam biosynthesis - Roseobacter litoralis
KEGG pathway rli00261
Class: Metabolism > Biosynthesis of other secondary metabolites
